Organism: Micromonospora polyrhachis. Proteins placed by automatic annotation (unreviewed entries).

Sub-pathway: isopentenyl diphosphate from 1-deoxy-D-xylulose 5-phosphate
Step 1 of 6: 1-deoxy-D-xylulose-5-phosphate reductoisomerase (EC 1.1.1.267). Genes: dxr (FHR38_001190, A0A7W7SMD8)
  2-C-methyl-D-erythritol 4-phosphate + NADP(+) = 1-deoxy-D-xylulose 5-phosphate + NADPH + H(+) [RHEA:13717]
Step 2 of 6: 2-C-methyl-D-erythritol 4-phosphate cytidylyltransferase (EC 2.7.7.60). Genes: ispD (FHR38_003263, A0A7W7SRB3)
  2-C-methyl-D-erythritol 4-phosphate + CTP + H(+) = 4-CDP-2-C-methyl-D-erythritol + diphosphate [RHEA:13429]
Step 3 of 6: 4-(cytidine 5'-diphospho)-2-C-methyl-D-erythritol kinase (EC 2.7.1.148). Genes: ispE (FHR38_003597, A0A7W7SS04)
  4-CDP-2-C-methyl-D-erythritol + ATP = 4-CDP-2-C-methyl-D-erythritol 2-phosphate + ADP + H(+) [RHEA:18437]
Step 4 of 6: 2-C-methyl-D-erythritol 2,4-cyclodiphosphate synthase (EC 4.6.1.12). Genes: ispF (FHR38_003264, A0A7W7SS23)
  4-CDP-2-C-methyl-D-erythritol 2-phosphate = 2-C-methyl-D-erythritol 2,4-cyclic diphosphate + CMP [RHEA:23864]
Step 5 of 6: (E)-4-hydroxy-3-methylbut-2-enyl-diphosphate synthase (flavodoxin) (EC 1.17.7.3). Genes: ispG (FHR38_001188, A0A7W7WN45)
  (2E)-4-hydroxy-3-methylbut-2-enyl diphosphate + oxidized [flavodoxin] + H2O + 2 H(+) = 2-C-methyl-D-erythritol 2,4-cyclic diphosphate + reduced [flavodoxin] [RHEA:43604]
Step 6 of 6: 4-hydroxy-3-methylbut-2-enyl diphosphate reductase (EC 1.17.7.4). Genes: ispH (FHR38_003746, A0A7W7SS96)
  isopentenyl diphosphate + 2 oxidized [2Fe-2S]-[ferredoxin] + H2O = (2E)-4-hydroxy-3-methylbut-2-enyl diphosphate + 2 reduced [2Fe-2S]-[ferredoxin] + 2 H(+) [RHEA:24488]
  dimethylallyl diphosphate + 2 oxidized [2Fe-2S]-[ferredoxin] + H2O = (2E)-4-hydroxy-3-methylbut-2-enyl diphosphate + 2 reduced [2Fe-2S]-[ferredoxin] + 2 H(+) [RHEA:24825]

Pathway: isopentenyl diphosphate biosynthesis via DXP pathway (isoprenoid biosynthesis) in Micromonospora polyrhachis.
